Pathway: Inositol phosphate metabolism - Rhodospirillum centenum
KEGG pathway rce00562
Organism: Rhodospirillum centenum (Prokaryotes > Bacteria > Alphaproteobacteria > Rhodospirillum)
The steps and any description are KEGG's general ones. This genome's genes are matched to them by orthology.
Class: Metabolism > Carbohydrate metabolism

## Reactions
* 1D-myo-Inositol 3-phosphate => myo-Inositol. 1D-myo-Inositol 3-phosphate + H2O <=> myo-Inositol + Orthophosphate (R01187, EC 3.1.3.25). Catalysed by myo-inositol-1(or 4)-monophosphatase: suhB (RC1_1829).
* Inositol 1-phosphate => myo-Inositol. Inositol 1-phosphate + H2O <=> myo-Inositol + Orthophosphate (R01185, EC 3.1.3.25). Catalysed by myo-inositol-1(or 4)-monophosphatase: suhB.
* Glycerone phosphate => D-Glyceraldehyde 3-phosphate. D-Glyceraldehyde 3-phosphate <=> Glycerone phosphate (R01015, EC 5.3.1.1). Catalysed by triosephosphate isomerase (TIM): tpiA (RC1_0112).
* myo-Inositol 4-phosphate => myo-Inositol. myo-Inositol 4-phosphate + H2O <=> myo-Inositol + Orthophosphate (R01186, EC 3.1.3.25). Catalysed by myo-inositol-1(or 4)-monophosphatase: suhB.
* Phytic acid => D-myo-Inositol 1,2,4,5,6-pentakisphosphate. Phytic acid + H2O <=> D-myo-Inositol 1,2,4,5,6-pentakisphosphate + Orthophosphate (R03371, EC 3.1.3.8). Catalysed by 3-phytase: phy (RC1_0294).
* D-Glucose 6-phosphate <=> 1D-myo-Inositol 3-phosphate (R07324, EC 5.5.1.4). Catalysed by myo-inositol-1-phosphate synthase: RC1_0768.
